Chloroalkane and chloroalkene degradation in Pyrobaculum aerophilum (strain ATCC 51768 / IM2 / DSM 7523 / JCM 9630 / NBRC 100827)
Subsystem of Path2Models BMID000000141600, a genome-scale metabolic model of Pyrobaculum aerophilum (strain ATCC 51768 / IM2 / DSM 7523 / JCM 9630 / NBRC 100827). It holds 6 reactions and 5 genes.
The model assigns no subsystems; reactions are grouped by the KEGG pathway of their KEGG reaction, so a group may be only a fragment of its pathway. Arrows are two-way because the pipeline did not curate directions.

reaction | equation | compartment | EC | gene rule | PMID
MNXR16035_i: R05351 | H(+) + NADH(2-) + acetyl-CoA(4-) <-> CoA + oxirane + NAD(+) | intracellular | 1.1.1.- | PAE_RS11205 [PAE3281] | -
MNXR15972_i: trans-3-Chloro-2-propene-1-ol:NAD+ oxidoreductase | H(+) + NADH(2-) + trans-3-Chloroallyl aldehyde <-> 3-chloroprop-2-en-1-ol + NAD(+) | intracellular | 1.1.1.1 | PAE_RS06720 [PAE2051] or PAE_RS07755 [PAE2332] or PAE_RS09845 [PAE2931] | -
MNXR15973_i: cis-3-chloro-2-propene-1-ol:NAD+ oxidoreductase | H(+) + NADH(2-) + cis-3-Chloroallyl aldehyde <-> cis-3-chloroprop-2-en-1-ol + NAD(+) | intracellular | 1.1.1.1 | PAE_RS06720 [PAE2051] or PAE_RS07755 [PAE2332] or PAE_RS09845 [PAE2931] | -
MNXR16009_i: Chloroacetaldehyde:NAD+ oxidoreductase | 2 H(+) + NADH(2-) + chloroacetate <-> chloroacetaldehyde + H2O + NAD(+) | intracellular | 1.2.1.-, 1.2.1.3 | PAE_RS08305 [PAE2480] | -
MNXR15975_i: R05237 | H2O + trans-3-Chloroallyl aldehyde <-> 2 H(+) + 3-chloroacrylate | intracellular | 1.2.1.3 | PAE_RS08305 [PAE2480] | -
MNXR59811_i: R05238 | H2O + cis-3-Chloroallyl aldehyde <-> 2 H(+) + cis-3-Chloroacrylic acid | intracellular | 1.2.1.3 | PAE_RS08305 [PAE2480] | -

Genes: PAE_RS11205, PAE_RS06720, PAE_RS07755, PAE_RS09845, PAE_RS08305